# Ribosome - Marinitoga sp. 1137
KEGG pathway marn03010
Organism: Marinitoga sp. 1137 (Prokaryotes > Bacteria > Thermotogota > Marinitoga)
The steps and any description are KEGG's general ones. This genome's genes are matched to them by orthology.
Only part of this genome's gene assignments is listed here.
Class: Genetic Information Processing > Translation

## Genes
* LN42_09140: large subunit ribosomal protein L1 [K02863]
* LN42_09145: large subunit ribosomal protein L10 [K02864]
* LN42_09135: large subunit ribosomal protein L11 [K02867]
* LN42_04795: large subunit ribosomal protein L14 [K02874]
* LN42_04750: large subunit ribosomal protein L15 [K02876]
* LN42_04810: large subunit ribosomal protein L16 [K02878]
* LN42_04700: large subunit ribosomal protein L17 [K02879]
* LN42_04765: large subunit ribosomal protein L18 [K02881]
* LN42_09400: large subunit ribosomal protein L20 [K02887]
* LN42_08880: large subunit ribosomal protein L21 [K02888]
* LN42_04820: large subunit ribosomal protein L22 [K02890]
* LN42_04835: large subunit ribosomal protein L23 [K02892]
* LN42_04790: large subunit ribosomal protein L24 [K02895]
* LN42_09435: large subunit ribosomal protein L25 [K02897]
* LN42_08890: large subunit ribosomal protein L27 [K02899]
* LN42_09660: large subunit ribosomal protein L28 [K02902]
* LN42_04805: large subunit ribosomal protein L29 [K02904]
* LN42_04845: large subunit ribosomal protein L3 [K02906]
* LN42_04755: large subunit ribosomal protein L30 [K02907]
* LN42_09240: large subunit ribosomal protein L31 [K02909]
* LN42_08740: large subunit ribosomal protein L32 [K02911]
* LN42_09120: large subunit ribosomal protein L33 [K02913]
* rpmH (LN42_04505): large subunit ribosomal protein L34 [K02914]
* LN42_09395: large subunit ribosomal protein L35 [K02916]
* LN42_04725: large subunit ribosomal protein L36 [K02919]
* LN42_04840: large subunit ribosomal protein L4 [K02926]
* LN42_04785: large subunit ribosomal protein L5 [K02931]
* LN42_09150: large subunit ribosomal protein L7/L12 [K02935]
* LN42_02550: large subunit ribosomal protein L9 [K02939]
* LN42_03775: small subunit ribosomal protein S1 [K02945]
* LN42_04715: small subunit ribosomal protein S11 [K02948]
* LN42_04870: small subunit ribosomal protein S12 [K02950]
* LN42_04720: small subunit ribosomal protein S13 [K02952]
* LN42_04780: small subunit ribosomal protein S14 [K02954]
* LN42_09065: small subunit ribosomal protein S15 [K02956]
* LN42_04330: small subunit ribosomal protein S16 [K02959]
* LN42_04800: small subunit ribosomal protein S17 [K02961]
* LN42_02555: small subunit ribosomal protein S18 [K02963]
* LN42_04825: small subunit ribosomal protein S19 [K02965]
* LN42_08760: small subunit ribosomal protein S2 [K02967]
* LN42_04815: small subunit ribosomal protein S3 [K02982]
* LN42_04710: small subunit ribosomal protein S4 [K02986]
* LN42_04760: small subunit ribosomal protein S5 [K02988]
* LN42_02565: small subunit ribosomal protein S6 [K02990]
* LN42_04865: small subunit ribosomal protein S7 [K02992]
* LN42_04775: small subunit ribosomal protein S8 [K02994]
* LN42_08905: small subunit ribosomal protein S9 [K02996]
